# Chromatin organisation > nucleosome remodeling > SWR1 chromatin remodeling complex > helicase component RVB

Organism: Durio zibethinus
Source: MapMan bin assignment (PLAZA 5.0)

Genes assigned to this bin (4):
- Duzib170G0593
- Duzib150G0371
- Duzib264G0207
- Duzib187G1319

Identifier: 12.4.4.5
Parent bin: Chromatin organisation > nucleosome remodeling > SWR1 chromatin remodeling complex
